Organism: Beta vulgaris subsp. vulgaris
Source: MapMan bin assignment (MapMan store resource 534)

Genes assigned to this bin (21):
bv7_165990_zitp, bv9_223000_jfik, bv9_220080_zyoj, bv7_164780_mzaw, bv1_017090_axnd, bv9_220100_ioks, bv5_099530_dtfi, bv3_052680_rsmn, bv6_153720_yppe, bv5_116040_ksnk, bv_005350_rfnt, bv5_099610_gysm, bv8_187450_fcak, bv6_151560_tgpf, bv3_052700_pueq, bv3_052670_hiwj, bv5_116050_patw, bv7_164770_ghhf, bv3_052720_ghoj, bv_003010_twck, bv5_116010_ecar

MapMan bin: Solute transport > primary active transport > ABC superfamily > ABC1 family > subfamily ABCC transporter
Identifier: 24.1.3.1.2
Parent bin: Solute transport > primary active transport > ABC superfamily > ABC1 family
